Gluconeogenesis in Thermosynechococcus vestitus BP-1

Genome GCF_000011345.1 (Cyanobacteriota); 3 of 6 orthologous groups present.

- PpsA, Phosphoenolpyruvate synthase/pyruvate phosphate dikinase (COG0574; EC 2.7.9.1;EC 2.7.9.2): TLL_RS02965 (WP_011056431.1, 679 aa), TLL_RS03885 (WP_011056610.1, 812 aa)
- Fbp, Fructose-1,6-bisphosphatase (COG0158; EC 3.1.3.11): TLL_RS02765 (WP_011056391.1, 348 aa)
- SuhB, Archaeal fructose-1,6-bisphosphatase (COG0483; EC 3.1.3.11): TLL_RS08415 (WP_011057494.1, 283 aa), TLL_RS10750 (WP_011057953.1, 267 aa)
Not found in this genome: PckA (COG1866), PckG (COG1274), FbpC (COG3855)
